Organism: Coffea canephora
Source: MapMan bin assignment (PLAZA 5.0)

Genes assigned to this bin (2):
- Cc09_g00230
- Cc09_g04090

MapMan bin: Photosynthesis > photorespiration > phosphoglycolate phosphatase
Identifier: 1.3.1
Parent bin: Photosynthesis > photorespiration
